L-tryptophan biosynthesis in Penicillium flavigenum

Class: Amino-acid biosynthesis. Proteins placed by automatic annotation (unreviewed entries).

Sub-pathway: L-tryptophan from chorismate
Step 4 of 5: indole-3-glycerol-phosphate synthase (EC 4.1.1.48); phosphoribosylanthranilate isomerase (EC 5.3.1.24); anthranilate synthase (EC 4.1.3.27). Genes: PENFLA_c022G03568 (A0A1V6SWI7)
  1-(2-carboxyphenylamino)-1-deoxy-D-ribulose 5-phosphate + H(+) = (1S,2R)-1-C-(indol-3-yl)glycerol 3-phosphate + CO2 + H2O [RHEA:23476]
  N-(5-phospho-beta-D-ribosyl)anthranilate = 1-(2-carboxyphenylamino)-1-deoxy-D-ribulose 5-phosphate [RHEA:21540]
  chorismate + L-glutamine = anthranilate + pyruvate + L-glutamate + H(+) [RHEA:21732]
Step 5 of 5: tryptophan synthase (EC 4.2.1.20). Genes: PENFLA_c059G05334 (A0A1V6SFY4), PENFLA_c013G10425 (A0A1V6T728), PENFLA_c001G05335 (A0A1V6U1Y6)
  (1S,2R)-1-C-(indol-3-yl)glycerol 3-phosphate + L-serine = D-glyceraldehyde 3-phosphate + L-tryptophan + H2O [RHEA:10532]

Not placed at a step:
Other members. Genes: PENFLA_c048G05962 (A0A1V6SI84)
